Organism: Trifolium pratense
Source: MapMan bin assignment (PLAZA 5.0)

Ribokinase (1):
TPR.G27299

MapMan bin: Carbohydrate metabolism > ribose metabolism
Identifier: 3.8
Parent bin: Carbohydrate metabolism
Child terms with annotated genes: Carbohydrate metabolism > ribose metabolism > ribokinase (1)
